Organism: Flavobacterium frigoris. Proteins placed by automatic annotation (unreviewed entries).

Sub-pathway: (S)-dihydroorotate from bicarbonate
Step 1 of 3: carbamoyl-phosphate synthase (glutamine-hydrolyzing) (EC 6.3.5.5); glutaminase (EC 3.5.1.2). Genes: carA (SAMN05444355_11535, A0A1H9Q472)
  hydrogencarbonate + L-glutamine + 2 ATP + H2O = carbamoyl phosphate + L-glutamate + 2 ADP + phosphate + 2 H(+) [RHEA:18633]
  L-glutamine + H2O = L-glutamate + NH4(+) [RHEA:15889]
Step 2 of 3: aspartate carbamoyltransferase (EC 2.1.3.2). Genes: pyrB (SAMN05444355_10836, A0A1H9MBY2)
  carbamoyl phosphate + L-aspartate = N-carbamoyl-L-aspartate + phosphate + H(+) [RHEA:20013]

Sub-pathway: orotate from (S)-dihydroorotate (quinone route)
Step 1 of 1: dihydroorotate dehydrogenase (quinone) (EC 1.3.5.2). Genes: pyrD (SAMN05444355_11073, A0A1H9ND29)
  (S)-dihydroorotate + a quinone = orotate + a quinol [RHEA:30187]

Sub-pathway: UMP from orotate
Step 1 of 2: orotate phosphoribosyltransferase (EC 2.4.2.10). Genes: pyrE (SAMN05444355_104101, A0A1H9IT37)
  orotidine 5'-phosphate + diphosphate = orotate + 5-phospho-alpha-D-ribose 1-diphosphate [RHEA:10380]
Step 2 of 2: orotidine-5'-phosphate decarboxylase (EC 4.1.1.23). Genes: SAMN05444355_104254 (A0A1H9J9N8)
  orotidine 5'-phosphate + H(+) = UMP + CO2 [RHEA:11596]

Pathway: UMP biosynthesis via de novo pathway (pyrimidine metabolism) in Flavobacterium frigoris.
